RNA degradation - Bacillus altitudinis
KEGG pathway balt03018
Organism: Bacillus altitudinis (Prokaryotes > Bacteria > Bacilli > Bacillus)
Derived from the reference map by orthology, which does not show that the pathway is active here.
Class: Genetic Information Processing > Folding, sorting and degradation

Genes
* eno (CFN77_16330): phosphopyruvate hydratase [K01689; EC 4.2.1.11]
* pnp (CFN77_08550): polyribonucleotide nucleotidyltransferase [K00962; EC 2.7.7.8]
* rnr (CFN77_16225): ribonuclease R [K12573; EC 3.1.13.1]
* CFN77_02565: DEAD/DEAH box helicase [K05592; EC 5.6.2.7]
* CFN77_13900: DEAD/DEAH box helicase [K05592; EC 5.6.2.7]
* recQ (CFN77_09990): DNA helicase RecQ [K03654; EC 5.6.2.4]
* CFN77_10920: RecQ family ATP-dependent DNA helicase [K03654; EC 5.6.2.4]
* rho (CFN77_17750): transcription termination factor Rho [K03628]
* rny (CFN77_08830): ribonuclease Y [K18682; EC 3.1.-.-]
* CFN77_07395: ribonuclease J [K12574; EC 3.1.-.-]
* CFN77_08740: ribonuclease J [K12574; EC 3.1.-.-]
* CFN77_13770: ATP-dependent 6-phosphofructokinase [K00850; EC 2.7.1.11]
* dnaK (CFN77_12180): molecular chaperone DnaK [K04043]
* groL (CFN77_03080): chaperonin GroEL [K04077; EC 5.6.1.7]
* CFN77_08965: RNA-binding protein Hfq [K03666]
